Pathway: Amino sugar and nucleotide sugar metabolism - Methanosarcina hadiensis
KEGG pathway mhab00520
Organism: Methanosarcina hadiensis (Prokaryotes > Archaea > Methanobacteriota > Methanosarcina)
Derived from the reference map by orthology, which does not show that the pathway is active here.
Only part of this genome's gene assignments is listed here.
Class: Metabolism > Glycan biosynthesis and metabolism

UDP-GlcNAc biosynthesis, prokaryotes, Fru-6P => UDP-GlcNAc (module M00909, complete in this genome):
1. D-Fructose 6-phosphate => D-Glucosamine 6-phosphate. L-Glutamine + D-Fructose 6-phosphate <=> L-Glutamate + D-Glucosamine 6-phosphate (R00768, EC 2.6.1.16). Catalysed by glutamine---fructose-6-phosphate transaminase (isomerizing): glmS (RSJ42_10540).
2. D-Glucosamine 6-phosphate <=> alpha-D-Glucosamine 1-phosphate. alpha-D-Glucosamine 1-phosphate <=> D-Glucosamine 6-phosphate (R02060, EC 5.4.2.10). Catalysed by phosphoglucosamine mutase: glmM (RSJ42_10545).
3. alpha-D-Glucosamine 1-phosphate => N-Acetyl-alpha-D-glucosamine 1-phosphate. Reaction R05332.
4. N-Acetyl-alpha-D-glucosamine 1-phosphate => UDP-N-acetyl-alpha-D-glucosamine. Reaction R00416.

GDP-Man biosynthesis, Fru-6P => GDP-Man (module M01000, complete in this genome):
1. D-Fructose 6-phosphate <=> D-Mannose 6-phosphate. Reaction R00772.
2. D-Mannose 6-phosphate <=> D-Mannose 1-phosphate (R01818, EC 5.4.2.8). Catalysed by phosphomannomutase / phosphoglucomutase: glmM (RSJ42_17095).
3. D-Mannose 1-phosphate <=> GDP-mannose. GTP + D-Mannose 1-phosphate <=> Diphosphate + GDP-mannose (R00885, EC 2.7.7.13). Catalysed by mannose-1-phosphate guanylyltransferase: RSJ42_10895.

Further reactions:
  alpha-D-Glucose 6-phosphate <=> D-Glucose 1-phosphate. D-Glucose 1-phosphate <=> alpha-D-Glucose 6-phosphate (R00959, EC 5.4.2.2). Catalysed by phosphomannomutase / phosphoglucomutase: glmM.

Modules complete in this genome:
  UDP-GlcNAc biosynthesis, prokaryotes, Fru-6P => UDP-GlcNAc (M00909)
  GDP-Man biosynthesis, Fru-6P => GDP-Man (M01000)
